Organism: Deinococcus budaensis. Proteins placed by automatic annotation (unreviewed entries).

Member: D-alanine--D-alanine ligase (EC 6.3.2.4). Genes: ddl (HNQ09_002004, A0A7W8GF95)
  2 D-alanine + ATP = D-alanyl-D-alanine + ADP + phosphate + H(+) [RHEA:11224]
Member: UDP-N-acetylmuramate dehydrogenase (EC 1.3.1.98). Genes: murB (HNQ09_002912, A0A7W8GGZ8)
  UDP-N-acetyl-alpha-D-muramate + NADP(+) = UDP-N-acetyl-3-O-(1-carboxyvinyl)-alpha-D-glucosamine + NADPH + H(+) [RHEA:12248]
Member: glutamate racemase (EC 5.1.1.3). Genes: murI (HNQ09_001821, A0A7W8GFK7)
  L-glutamate = D-glutamate [RHEA:12813]
Member: UDP-N-acetylmuramoyl-L-alanine--D-glutamate ligase (EC 6.3.2.9). Genes: murD (HNQ09_002640, A0A7W8LQT2)
  UDP-N-acetyl-alpha-D-muramoyl-L-alanine + D-glutamate + ATP = UDP-N-acetyl-alpha-D-muramoyl-L-alanyl-D-glutamate + ADP + phosphate + H(+) [RHEA:16429]
Member: UDP-N-acetylglucosamine 1-carboxyvinyltransferase (EC 2.5.1.7). Genes: murA (HNQ09_000102, A0A7W8LNM7)
  phosphoenolpyruvate + UDP-N-acetyl-alpha-D-glucosamine = UDP-N-acetyl-3-O-(1-carboxyvinyl)-alpha-D-glucosamine + phosphate [RHEA:18681]
Member: UDP-N-acetylmuramate--L-alanine ligase (EC 6.3.2.8). Genes: murC (HNQ09_002913, A0A7W8GHV9)
  UDP-N-acetyl-alpha-D-muramate + L-alanine + ATP = UDP-N-acetyl-alpha-D-muramoyl-L-alanine + ADP + phosphate + H(+) [RHEA:23372]
Member: UDP-N-acetylmuramoyl-tripeptide--D-alanyl-D-alanine ligase (EC 6.3.2.10). Genes: HNQ09_001009 (A0A7W8GDU0)
  D-alanyl-D-alanine + UDP-N-acetyl-alpha-D-muramoyl-L-alanyl-gamma-D-glutamyl-meso-2,6-diaminopimelate + ATP = UDP-N-acetyl-alpha-D-muramoyl-L-alanyl-gamma-D-glutamyl-meso-2,6-diaminopimeloyl-D-alanyl-D-alanine + ADP + phosphate + H(+) [RHEA:28374]
Member: phospho-N-acetylmuramoyl-pentapeptide-transferase (EC 2.7.8.13). Genes: mraY (HNQ09_000897, A0A7W8LPF4)
  UDP-N-acetyl-alpha-D-muramoyl-L-alanyl-gamma-D-glutamyl-meso-2,6-diaminopimeloyl-D-alanyl-D-alanine + di-trans,octa-cis-undecaprenyl phosphate = di-trans,octa-cis-undecaprenyl diphospho-N-acetyl-alpha-D-muramoyl-L-alanyl-D-glutamyl-meso-2,6-diaminopimeloyl-D-alanyl-D-alanine + UMP [RHEA:28386]
Member: undecaprenyldiphospho-muramoylpentapeptide beta-N-acetylglucosaminyltransferase (EC 2.4.1.227). Genes: murG (HNQ09_002914, A0A7W8GH03)
  di-trans,octa-cis-undecaprenyl diphospho-N-acetyl-alpha-D-muramoyl-L-alanyl-D-glutamyl-meso-2,6-diaminopimeloyl-D-alanyl-D-alanine + UDP-N-acetyl-alpha-D-glucosamine = di-trans,octa-cis-undecaprenyl diphospho-[N-acetyl-alpha-D-glucosaminyl-(1->4)]-N-acetyl-alpha-D-muramoyl-L-alanyl-D-glutamyl-meso-2,6-diaminopimeloyl-D-alanyl-D-alanine + UDP + H(+) [RHEA:31227]
Other members. Genes: murE (HNQ09_003161, A0A7W8LRI7)

Pathway: peptidoglycan biosynthesis (cell wall biogenesis) in Deinococcus budaensis.
